# Glycolysis / Gluconeogenesis - Phoenix dactylifera (date palm)
KEGG pathway pda00010
Organism: Phoenix dactylifera (date palm) (Eukaryotes > Plants > Monocots > Palm family)
Derived from the reference map by orthology, which does not show that the pathway is active here.
Class: Metabolism > Carbohydrate metabolism

Glycolysis is the process of converting glucose into pyruvate and generating small amounts of ATP (energy) and NADH (reducing power). It is a central pathway that produces important precursor metabolites: six-carbon compounds of glucose-6P and fructose-6P and three-carbon compounds of glycerone-P, glyceraldehyde-3P, glycerate-3P, phosphoenolpyruvate, and pyruvate. Acetyl-CoA, another important precursor metabolite, is produced by oxidative decarboxylation of pyruvate. When the enzyme genes of this pathway are examined in completely sequenced genomes, the reaction steps of three-carbon compounds from glycerone-P to pyruvate form a conserved core module, which is found in almost all organisms and which sometimes contains operon structures in bacterial genomes. Gluconeogenesis is a synthesis pathway of glucose from noncarbohydrate precursors. It is essentially a reversal of glycolysis with minor variations of alternative paths.

Glycolysis (Embden-Meyerhof pathway), glucose => pyruvate (module M00001, complete in this genome)
1. alpha-D-Glucose => alpha-D-Glucose 6-phosphate. ATP + alpha-D-Glucose <=> ADP + alpha-D-Glucose 6-phosphate (R01786, EC 2.7.1.1). Catalysed by hexokinase: 103695457, 103698392, 103705431, 103706762, 103711471, 103714679, HXK3 (103719916).
2. alpha-D-Glucose 6-phosphate <=> D-Fructose 6-phosphate (R13199, EC 5.3.1.9). Catalysed by glucose-6-phosphate isomerase: 103702710, PGI1 (103722295).
3. D-Fructose 6-phosphate => D-Fructose 1,6-bisphosphate. ATP + D-Fructose 6-phosphate <=> ADP + D-Fructose 1,6-bisphosphate (R00756, EC 2.7.1.11). Catalysed by 6-phosphofructokinase 1: 103698768, 103698925, 103701533, 103710219, 103711028, 103711210, 103714334, 103716412.
4. D-Fructose 1,6-bisphosphate <=> Glycerone phosphate + D-Glyceraldehyde 3-phosphate (R01068, EC 4.1.2.13). Catalysed by fructose-bisphosphate aldolase, class I: 103695602, 103701278, 103702365, 103703210, 103712472, 103714462, 108511071, 120107693, 120107808.
5. Glycerone phosphate <=> D-Glyceraldehyde 3-phosphate. D-Glyceraldehyde 3-phosphate <=> Glycerone phosphate (R01015, EC 5.3.1.1). Catalysed by triosephosphate isomerase (TIM): 103703497, 103706349, 103714060, 103716485, 103721989.
6. D-Glyceraldehyde 3-phosphate <=> 3-Phospho-D-glyceroyl phosphate. D-Glyceraldehyde 3-phosphate + Orthophosphate + NAD+ <=> 3-Phospho-D-glyceroyl phosphate + NADH + H+ (R01061, EC 1.2.1.12). Catalysed by glyceraldehyde 3-phosphate dehydrogenase (phosphorylating): 103696512, GAPCP-2 (103699007), 103699110, 103711177, 103714477, 103715181, 103715182, 103721255.
7. 3-Phospho-D-glyceroyl phosphate <=> 3-Phospho-D-glycerate. ATP + 3-Phospho-D-glycerate <=> ADP + 3-Phospho-D-glyceroyl phosphate (R01512, EC 2.7.2.3). Catalysed by phosphoglycerate kinase: 103696938, 103704546, 103713177, 103718791, 103721309, 120104000.
8. 3-Phospho-D-glycerate <=> 2-Phospho-D-glycerate. 2-Phospho-D-glycerate <=> 3-Phospho-D-glycerate (R01518, EC 5.4.2.11, 5.4.2.12). Catalysed by 2,3-bisphosphoglycerate-dependent phosphoglycerate mutase: 103707887, 103720318, 120105102; 2,3-bisphosphoglycerate-independent phosphoglycerate mutase: 103705911, 103717874, 103723177; 2,3-bisphosphoglycerate-dependent phosphoglycerate mutase: 103722947, 120106491.
9. 2-Phospho-D-glycerate <=> Phosphoenolpyruvate. 2-Phospho-D-glycerate <=> Phosphoenolpyruvate + H2O (R00658, EC 4.2.1.11). Catalysed by enolase 1/2/3: 103698430, ENO1 (103701678), 103708238, 103713403, ENOC (103713715).
10. Phosphoenolpyruvate => Pyruvate. ATP + Pyruvate <=> ADP + Phosphoenolpyruvate (R00200, EC 2.7.1.40). Catalysed by pyruvate kinase: 103696956, 103697737, 103697995, 103701052, 103702963, 103703602, 103704517, PKP3 (103704679), 103704838, 103705348, 103706194, 103706435, 103708366, 103709122, 103709649, 103714797, 103716164, 103716417, 120104943, 120110286.

Gluconeogenesis, oxaloacetate => fructose-6P (module M00003, complete in this genome)
1. Oxaloacetate => Phosphoenolpyruvate. ATP + Oxaloacetate <=> ADP + Phosphoenolpyruvate + CO2 (R00341, EC 4.1.1.49). Catalysed by phosphoenolpyruvate carboxykinase (ATP): 103703981, 103708389.
2. Phosphoenolpyruvate <=> 2-Phospho-D-glycerate. Reaction R00658 (103698430, ENO1, 103708238, 103713403, ENOC), as in step 9 of module M00001.
3. 2-Phospho-D-glycerate <=> 3-Phospho-D-glycerate. Reaction R01518 (103707887, 103720318, 120105102, 103705911, 103717874, 103723177, 103722947, 120106491), as in step 8 of module M00001.
4. 3-Phospho-D-glycerate <=> 3-Phospho-D-glyceroyl phosphate. Reaction R01512 (103696938, 103704546, 103713177, 103718791, 103721309, 120104000), as in step 7 of module M00001.
5. 3-Phospho-D-glyceroyl phosphate <=> D-Glyceraldehyde 3-phosphate. Reaction R01061 (103696512, GAPCP-2, 103699110, 103711177, 103714477, 103715181, 103715182, 103721255), as in step 6 of module M00001.
6. D-Glyceraldehyde 3-phosphate <=> Glycerone phosphate. Reaction R01015 (103703497, 103706349, 103714060, 103716485, 103721989), as in step 5 of module M00001.
7. Glycerone phosphate + D-Glyceraldehyde 3-phosphate <=> D-Fructose 1,6-bisphosphate. Reaction R01068 (103695602, 103701278, 103702365, 103703210, 103712472, 103714462, 108511071, 120107693, 120107808), as in step 4 of module M00001.
8. D-Fructose 1,6-bisphosphate => D-Fructose 6-phosphate. D-Fructose 1,6-bisphosphate + H2O <=> D-Fructose 6-phosphate + Orthophosphate (R00762, EC 3.1.3.11). Catalysed by fructose-1,6-bisphosphatase I: 103704352, 103710102, 103718756, HCEF1 (103722531).

Pyruvate oxidation, pyruvate => acetyl-CoA (module M00307, complete in this genome)
1. Pyruvate + Thiamin diphosphate => 2-(alpha-Hydroxyethyl)thiamine diphosphate. Pyruvate + Thiamin diphosphate <=> 2-(alpha-Hydroxyethyl)thiamine diphosphate + CO2 (R00014, EC 1.2.4.1, 4.1.1.1). Catalysed by pyruvate dehydrogenase E1 component subunit alpha: 103697388, 103699826, 103710000, 103719035; pyruvate dehydrogenase E1 component subunit beta: 103695744, 103707828, MAB1 (103715316), 103723434; pyruvate decarboxylase: 103695776, 103695777, 103718137, 103718173, 103718720, 120112312.
2. 2-(alpha-Hydroxyethyl)thiamine diphosphate + Enzyme N6-(lipoyl)lysine <=> [Dihydrolipoyllysine-residue acetyltransferase] S-acetyldihydrolipoyllysine + Thiamin diphosphate (R03270, EC 1.2.4.1). Catalysed by pyruvate dehydrogenase E1 component subunit alpha: 103697388, 103699826, 103710000, 103719035; pyruvate dehydrogenase E1 component subunit beta: 103695744, 103707828, MAB1, 103723434.
3. [Dihydrolipoyllysine-residue acetyltransferase] S-acetyldihydrolipoyllysine <=> Acetyl-CoA + Enzyme N6-(dihydrolipoyl)lysine. Acetyl-CoA + Enzyme N6-(dihydrolipoyl)lysine <=> CoA + [Dihydrolipoyllysine-residue acetyltransferase] S-acetyldihydrolipoyllysine (R02569, EC 2.3.1.12). Catalysed by pyruvate dehydrogenase E2 component (dihydrolipoyllysine-residue acetyltransferase): 103701371, LTA3 (103705895), 103713811, LTA2 (103715330), 103715793, 103721803, 120109123.
- Alternative to steps 1-3: Pyruvate => Acetyl-CoA. Pyruvate + CoA + NAD+ <=> Acetyl-CoA + CO2 + NADH + H+ (R00209, EC 1.2.1.104). Catalysed by pyruvate dehydrogenase E1 component subunit alpha: 103697388, 103699826, 103710000, 103719035; pyruvate dehydrogenase E1 component subunit beta: 103695744, 103707828, MAB1, 103723434; dihydrolipoyl dehydrogenase: 103697276, 103719803, 103720644, MTLPD2 (103723723); pyruvate dehydrogenase E2 component (dihydrolipoyllysine-residue acetyltransferase): 103701371, LTA3, 103713811, LTA2, 103715793, 103721803, 120109123.
4. Enzyme N6-(dihydrolipoyl)lysine <=> Enzyme N6-(lipoyl)lysine. Enzyme N6-(dihydrolipoyl)lysine + NAD+ <=> Enzyme N6-(lipoyl)lysine + NADH + H+ (R07618, EC 1.8.1.4). Catalysed by dihydrolipoyl dehydrogenase: 103697276, 103719803, 103720644, MTLPD2.

Further reactions
- alpha-D-Glucose <=> beta-D-Glucose (R01602, EC 5.1.3.3). Catalysed by aldose 1-epimerase: 103717232, 103722698, 120111011.
- beta-D-Glucose => beta-D-Glucose 6-phosphate. ATP + beta-D-Glucose <=> ADP + beta-D-Glucose 6-phosphate (R01600, EC 2.7.1.1). Catalysed by hexokinase: 103695457, 103698392, 103705431, 103706762, 103711471, 103714679, HXK3.
- alpha-D-Glucose 6-phosphate <=> beta-D-Glucose 6-phosphate (R02739, EC 5.1.3.15, 5.3.1.9). Catalysed by glucose-6-phosphate 1-epimerase: 103701526, 103707075, 103708356, 103712718; glucose-6-phosphate isomerase: 103702710, PGI1.
- alpha-D-Glucose 6-phosphate <=> beta-D-Fructose 6-phosphate (R02740, EC 5.3.1.9). Catalysed by glucose-6-phosphate isomerase: 103702710, PGI1.
- D-Fructose 6-phosphate <=> D-Fructose 1,6-bisphosphate. Diphosphate + D-Fructose 6-phosphate <=> Orthophosphate + D-Fructose 1,6-bisphosphate (R00764, EC 2.7.1.90). Catalysed by diphosphate-dependent phosphofructokinase: 103695832, 103706371, 103711718, 103716078, 103718504.
- D-Glyceraldehyde 3-phosphate => 3-Phospho-D-glycerate. D-Glyceraldehyde 3-phosphate + NADP+ + H2O <=> 3-Phospho-D-glycerate + NADPH + H+ (R01058, EC 1.2.1.9). Catalysed by glyceraldehyde-3-phosphate dehydrogenase (NADP+): 103710477, 103714234.
- 2,3-Bisphospho-D-glycerate => 2-Phospho-D-glycerate. 2,3-Bisphospho-D-glycerate + H2O <=> 2-Phospho-D-glycerate + Orthophosphate (R09532, EC 3.1.3.80). Catalysed by multiple inositol-polyphosphate phosphatase / 2,3-bisphosphoglycerate 3-phosphatase: 103708852.
- Pyruvate <=> Phosphoenolpyruvate. ATP + Pyruvate + Orthophosphate <=> AMP + Phosphoenolpyruvate + Diphosphate (R00206, EC 2.7.9.1). Catalysed by pyruvate, orthophosphate dikinase: 103710936, 103710937.
- Acetate => Acetyl-CoA. ATP + Acetate + CoA <=> AMP + Diphosphate + Acetyl-CoA (R00235, EC 6.2.1.1). Catalysed by acetyl-CoA synthetase: ACS (103722325), 103723364; acetate/butyrate---CoA ligase: 103700954, 103704643.
- 2-(alpha-Hydroxyethyl)thiamine diphosphate => Acetaldehyde. Acetaldehyde + Thiamin diphosphate <=> 2-(alpha-Hydroxyethyl)thiamine diphosphate (R00755, EC 4.1.1.1). Catalysed by pyruvate decarboxylase: 103695776, 103695777, 103718137, 103718173, 103718720, 120112312.
- Acetaldehyde <=> Acetate. Acetaldehyde + NAD+ + H2O <=> Acetate + NADH + H+ (R00710, EC 1.2.1.3). Catalysed by aldehyde dehydrogenase (NAD+): ALDH3H1 (103701342), 103701633, 103710055, 103710071, ALDH3F1 (103717123); aldehyde dehydrogenase family 7 member A1: ALDH7B4 (103709342).
- (S)-Lactate <=> Pyruvate. (S)-Lactate + NAD+ <=> Pyruvate + NADH + H+ (R00703, EC 1.1.1.27). Catalysed by L-lactate dehydrogenase: 103710743, 103720685.
- Ethanol <=> Acetaldehyde. Ethanol + NADP+ <=> Acetaldehyde + NADPH + H+ (R00746, EC 1.1.1.2). Catalysed by alcohol dehydrogenase (NADP+): 103697990, 103714379, 103714380, 103716765, 103716780.
- Ethanol <=> Acetaldehyde. Ethanol + NAD+ <=> Acetaldehyde + NADH + H+ (R00754, EC 1.1.1.1). Catalysed by alcohol dehydrogenase: 103696711, 103712466, 103722920, 120109000; S-(hydroxymethyl)glutathione dehydrogenase / alcohol dehydrogenase: HOT5 (103699526), 103717966, 103717967, 103723752; alcohol dehydrogenase class-P: 103704850, 103704852, 103711045, ADH (103711046), 103713788, 113463239, 120113035, 120113036.
- D-Glucose 1-phosphate <=> alpha-D-Glucose 6-phosphate (R00959, EC 5.4.2.2). Catalysed by phosphoglucomutase: 103695864, 103701107, PGM (103702794).

Compounds on the reference map, across all species
Pyruvate; Acetyl-CoA; D-Glucose; Acetate; Oxaloacetate; Thiamin diphosphate; Phosphoenolpyruvate; Acetaldehyde; D-Fructose 6-phosphate; D-Glucose 1-phosphate; Glycerone phosphate; D-Glyceraldehyde 3-phosphate; (S)-Lactate; 3-Phospho-D-glycerate; beta-D-Glucose; 3-Phospho-D-glyceroyl phosphate; alpha-D-Glucose; D-Fructose 1,6-bisphosphate; Ethanol; 2-Phospho-D-glycerate; alpha-D-Glucose 6-phosphate; 2,3-Bisphospho-D-glycerate; beta-D-Glucose 6-phosphate; Salicin; 2-(alpha-Hydroxyethyl)thiamine diphosphate; Arbutin; Arbutin 6-phosphate; Salicin 6-phosphate; Enzyme N6-(lipoyl)lysine; Enzyme N6-(dihydrolipoyl)lysine; [Dihydrolipoyllysine-residue acetyltransferase] S-acetyldihydrolipoyllysine

Modules complete in this genome
- Glycolysis, core module involving three-carbon compounds (M00002)
- Gluconeogenesis, oxaloacetate => fructose-6P (M00003)
- Glycolysis (Embden-Meyerhof pathway), glucose => pyruvate (M00001)
- Pyruvate oxidation, pyruvate => acetyl-CoA (M00307)

Related pathways
- Citrate cycle (TCA cycle); Pentose phosphate pathway; Starch and sucrose metabolism; Pyruvate metabolism; Propanoate metabolism; Carbon fixation by Calvin cycle
